Organism: Crocuta crocuta. Proteins placed by automatic annotation (unreviewed entries).

Sub-pathway: acetoacetate from (S)-3-hydroxy-3-methylglutaryl-CoA
Step 1 of 1: hydroxymethylglutaryl-CoA lyase (EC 4.1.3.4). Genes: Hmgcl (FOF47_R01810, A0A6G1AIT0), Hmgcll1 (FOF47_R21940, A0A6G1ARZ3)
  (3S)-3-hydroxy-3-methylglutaryl-CoA = acetoacetate + acetyl-CoA [RHEA:24404]

Pathway: (S)-3-hydroxy-3-methylglutaryl-CoA degradation (metabolic intermediate metabolism) in Crocuta crocuta.
